CHD6: predicted functional interactions
Reactome functional interaction network. Organism: Homo sapiens.

CHD6 has a predicted functional interaction (classifier score) with AIRE (0.97), ARID2 (0.88), ASF1A (0.94), BAZ2B (0.88), ELK3 (0.91), FEV (0.91), H3-4 (0.89), HMGN2 (0.89), KLF12 (0.91), PHF21A (0.92), SMARCC2 (0.89), TCF4 (0.92), TRRAP (0.91), ZNF292 (0.88), ZNF507 (0.90).